# Benzoate degradation - Candidatus Nanohalovita haloferacivicina
KEGG pathway nhf00362
Organism: Candidatus Nanohalovita haloferacivicina (Prokaryotes > Archaea > Nanohalarchaeota > Nanohalovita)
Genes are placed on KEGG's reference pathway by orthology. The organism may not use every step.
Only part of this genome's gene assignments is listed here.
Class: Metabolism > Xenobiotics biodegradation and metabolism

Reactions
- Cyclohexane-1-carboxylate => trans-4-Hydroxycyclohexanecarboxylate. Cyclohexane-1-carboxylate + 2 Reduced ferredoxin + Oxygen + 2 H+ <=> trans-4-Hydroxycyclohexanecarboxylate + 2 Oxidized ferredoxin + H2O (R13327, EC 1.14.15.40). Catalysed by ferredoxin, 2Fe-2S: fdx (HBNXNv_0527).
